Riboflavin biosynthesis in Furculomyces boomerangus

Class: Cofactor biosynthesis. Proteins placed by automatic annotation (unreviewed entries).

Sub-pathway: 2-hydroxy-3-oxobutyl phosphate from D-ribulose 5-phosphate
Step 1 of 1: 3,4-dihydroxy-2-butanone-4-phosphate synthase (EC 4.1.99.12). Genes: BB559_001217 (A0A2T9Z2Q2)
  D-ribulose 5-phosphate = (2S)-2-hydroxy-3-oxobutyl phosphate + formate + H(+) [RHEA:18457]

Sub-pathway: riboflavin from 2-hydroxy-3-oxobutyl phosphate and 5-amino-6-(D-ribitylamino)uracil
Step 1 of 2: 6,7-dimethyl-8-ribityllumazine synthase (EC 2.5.1.78). Genes: BB559_002207 (A0A2T9YX61)
  (2S)-2-hydroxy-3-oxobutyl phosphate + 5-amino-6-(D-ribitylamino)uracil = 6,7-dimethyl-8-(1-D-ribityl)lumazine + phosphate + 2 H2O + H(+) [RHEA:26152]
